Lipoic acid metabolism - Ipomoea triloba (trilobed morning glory)
KEGG pathway itr00785
Organism: Ipomoea triloba (trilobed morning glory) (Eukaryotes > Plants > Eudicots > Morning-glory family)
Derived from the reference map by orthology, which does not show that the pathway is active here.
Class: Metabolism > Metabolism of cofactors and vitamins

Pyruvate oxidation, pyruvate => acetyl-CoA (module M00307, complete in this genome):
1) Pyruvate + Thiamin diphosphate => 2-(alpha-Hydroxyethyl)thiamine diphosphate. Pyruvate + Thiamin diphosphate <=> 2-(alpha-Hydroxyethyl)thiamine diphosphate + CO2 (R00014, EC 1.2.4.1). Catalysed by pyruvate dehydrogenase E1 component subunit alpha: 115996985, 116004898, 116025781; pyruvate dehydrogenase E1 component subunit beta: 115996500, 116009968, 116031563, 116032624.
2) 2-(alpha-Hydroxyethyl)thiamine diphosphate + Enzyme N6-(lipoyl)lysine <=> [Dihydrolipoyllysine-residue acetyltransferase] S-acetyldihydrolipoyllysine + Thiamin diphosphate (R03270, EC 1.2.4.1). Catalysed by pyruvate dehydrogenase E1 component subunit alpha: 115996985, 116004898, 116025781; pyruvate dehydrogenase E1 component subunit beta: 115996500, 116009968, 116031563, 116032624.
3) [Dihydrolipoyllysine-residue acetyltransferase] S-acetyldihydrolipoyllysine => Acetyl-CoA + Enzyme N6-(dihydrolipoyl)lysine. Acetyl-CoA + Enzyme N6-(dihydrolipoyl)lysine <=> CoA + [Dihydrolipoyllysine-residue acetyltransferase] S-acetyldihydrolipoyllysine (R02569, EC 2.3.1.12). Catalysed by pyruvate dehydrogenase E2 component (dihydrolipoyllysine-residue acetyltransferase): 115997378, 116010478, 116019526, 116021173, 116025875.
- Alternative to steps 1-3: Pyruvate => Acetyl-CoA. Pyruvate + CoA + NAD+ <=> Acetyl-CoA + CO2 + NADH + H+ (R00209, EC 1.2.1.104). Catalysed by pyruvate dehydrogenase E1 component subunit alpha: 115996985, 116004898, 116025781; pyruvate dehydrogenase E1 component subunit beta: 115996500, 116009968, 116031563, 116032624; dihydrolipoyl dehydrogenase: 116001576, 116001578, 116002050, 116002052, 116002053, 116007436, 116028016, 116033581; pyruvate dehydrogenase E2 component (dihydrolipoyllysine-residue acetyltransferase): 115997378, 116010478, 116019526, 116021173, 116025875.
4) Enzyme N6-(dihydrolipoyl)lysine <=> Enzyme N6-(lipoyl)lysine. Enzyme N6-(dihydrolipoyl)lysine + NAD+ <=> Enzyme N6-(lipoyl)lysine + NADH + H+ (R07618, EC 1.8.1.4). Catalysed by dihydrolipoyl dehydrogenase: 116001576, 116001578, 116002050, 116002052, 116002053, 116007436, 116028016, 116033581.

Lipoic acid biosynthesis, plants and bacteria, octanoyl-ACP => dihydrolipoyl-E2/H (module M00881, complete in this genome):
1) Octanoyl-[acp] => [Lipoyl-carrier protein E2]-N6-octanoyl-L-lysine. Octanoyl-[acp] + Lipoyl-carrier protein E2 <=> [Lipoyl-carrier protein E2]-N6-octanoyl-L-lysine + Acyl-carrier protein (R12427, EC 2.3.1.181). Catalysed by lipoyl(octanoyl) transferase: 116015159, 116023338.
2) [Lipoyl-carrier protein E2]-N6-octanoyl-L-lysine => Enzyme N6-(dihydrolipoyl)lysine. [Lipoyl-carrier protein E2]-N6-octanoyl-L-lysine + [Fe-S] cluster scaffold protein carrying a [4Fe-4S]2+ cluster + 2 S-Adenosyl-L-methionine + 2 Reduced [2Fe-2S] ferredoxin + 8 H+ <=> Enzyme N6-(dihydrolipoyl)lysine + [Fe-S] cluster scaffold protein + 2 Hydrogen sulfide + 4 Fe2+ + 2 L-Methionine + 2 5'-Deoxyadenosine + 2 Oxidized [2Fe-2S] ferredoxin (R12423, EC 2.8.1.8). Catalysed by lipoyl synthase: 115996348, 116010283, 116027847, 116033965.
3) From the substrate of step 1: Octanoyl-[acp] => [Glycine cleavage system H]-N6-octanoyl-L-lysine. Octanoyl-[acp] + Glycine cleavage system H <=> [Glycine cleavage system H]-N6-octanoyl-L-lysine + Acyl-carrier protein (R12428, EC 2.3.1.181). Catalysed by lipoyl(octanoyl) transferase: 116015159, 116023338; lipoyl(octanoyl) transferase 2: 116024816.
4) [Glycine cleavage system H]-N6-octanoyl-L-lysine => Dihydrolipoylprotein. [Glycine cleavage system H]-N6-octanoyl-L-lysine + [Fe-S] cluster scaffold protein carrying a [4Fe-4S]2+ cluster + 2 S-Adenosyl-L-methionine + 2 Reduced [2Fe-2S] ferredoxin + 8 H+ <=> Dihydrolipoylprotein + [Fe-S] cluster scaffold protein + 2 Hydrogen sulfide + 4 Fe2+ + 2 L-Methionine + 2 5'-Deoxyadenosine + 2 Oxidized [2Fe-2S] ferredoxin (R12424, EC 2.8.1.8). Catalysed by lipoyl synthase: 115996348, 116010283, 116027847, 116033965.

Glycine cleavage system (module M00621, complete in this genome):
1) Glycine + Lipoylprotein <=> [Protein]-S8-aminomethyldihydrolipoyllysine + CO2 (R03425, EC 1.4.4.2). Catalysed by glycine cleavage system P protein (glycine dehydrogenase): 116007130, 116021777.
2) [Protein]-S8-aminomethyldihydrolipoyllysine + Tetrahydrofolate <=> Dihydrolipoylprotein + 5,10-Methylenetetrahydrofolate + Ammonia (R04125, EC 2.1.2.10). Catalysed by glycine cleavage system T protein (aminomethyltransferase): 116027363.
3) Dihydrolipoylprotein <=> Lipoylprotein. Dihydrolipoylprotein + NAD+ <=> Lipoylprotein + NADH + H+ (R03815, EC 1.8.1.4). Catalysed by dihydrolipoyl dehydrogenase: 116001576, 116001578, 116002050, 116002052, 116002053, 116007436, 116028016, 116033581.
4) From the substrate of step 2: Glycine + Tetrahydrofolate => Ammonia + 5,10-Methylenetetrahydrofolate. Glycine + Tetrahydrofolate + NAD+ <=> 5,10-Methylenetetrahydrofolate + Ammonia + CO2 + NADH + H+ (R01221, EC 1.4.1.27). Catalysed by glycine cleavage system P protein (glycine dehydrogenase): 116007130, 116021777; dihydrolipoyl dehydrogenase: 116001576, 116001578, 116002050, 116002052, 116002053, 116007436, 116028016, 116033581; glycine cleavage system T protein (aminomethyltransferase): 116027363; glycine cleavage system H protein: 116026657, 116026728.

Further reactions:
- Links Enzyme N6-(dihydrolipoyl)lysine + 2-Methylpropanoyl-CoA and [Dihydrolipoyllysine-residue (2-methylpropanoyl)transferase] S-(2-methylpropanoyl)dihydrolipoyllysine. 2-Methylpropanoyl-CoA + Enzyme N6-(dihydrolipoyl)lysine <=> CoA + [Dihydrolipoyllysine-residue (2-methylpropanoyl)transferase] S-(2-methylpropanoyl)dihydrolipoyllysine (R02662, EC 2.3.1.168). Catalysed by 2-oxoisovalerate dehydrogenase E2 component (dihydrolipoyl transacylase): 116017142.
- Links Enzyme N6-(dihydrolipoyl)lysine + (S)-2-Methylbutanoyl-CoA and [Dihydrolipoyllysine-residue (2-methylpropanoyl)transferase] S-(2-methylbutanoyl)dihydrolipoyllysine. (S)-2-Methylbutanoyl-CoA + Enzyme N6-(dihydrolipoyl)lysine <=> CoA + [Dihydrolipoyllysine-residue (2-methylpropanoyl)transferase] S-(2-methylbutanoyl)dihydrolipoyllysine (R03174, EC 2.3.1.168). Catalysed by 2-oxoisovalerate dehydrogenase E2 component (dihydrolipoyl transacylase): 116017142.
- Links Enzyme N6-(dihydrolipoyl)lysine + 3-Methylbutanoyl-CoA and [Dihydrolipoyllysine-residue (2-methylpropanoyl)transferase] S-(3-methylbutanoyl)dihydrolipoyllysine. 3-Methylbutanoyl-CoA + Enzyme N6-(dihydrolipoyl)lysine <=> CoA + [Dihydrolipoyllysine-residue (2-methylpropanoyl)transferase] S-(3-methylbutanoyl)dihydrolipoyllysine (R04097, EC 2.3.1.168). Catalysed by 2-oxoisovalerate dehydrogenase E2 component (dihydrolipoyl transacylase): 116017142.
- 2-Oxoglutarate + Thiamin diphosphate => 3-Carboxy-1-hydroxypropyl-ThPP. 2-Oxoglutarate + Thiamin diphosphate <=> 3-Carboxy-1-hydroxypropyl-ThPP + CO2 (R00621, EC 1.2.4.2). Catalysed by 2-oxoglutarate dehydrogenase E1 component: 116001947, 116013989, 116019355.
- 3-Carboxy-1-hydroxypropyl-ThPP + Enzyme N6-(lipoyl)lysine <=> [Dihydrolipoyllysine-residue succinyltransferase] S-succinyldihydrolipoyllysine + Thiamin diphosphate (R03316, EC 1.2.4.2). Catalysed by 2-oxoglutarate dehydrogenase E1 component: 116001947, 116013989, 116019355.
- Links Thiamin diphosphate + 3-Methyl-2-oxobutanoic acid and 2-Methyl-1-hydroxypropyl-ThPP. 3-Methyl-2-oxobutanoic acid + Thiamin diphosphate <=> 2-Methyl-1-hydroxypropyl-ThPP + CO2 (R07599, EC 1.2.4.4). Catalysed by 2-oxoisovalerate dehydrogenase E1 component subunit alpha: 116012752, 116028332; 2-oxoisovalerate dehydrogenase E1 component subunit beta: 116024021.
- Links 2-Methyl-1-hydroxypropyl-ThPP + Enzyme N6-(lipoyl)lysine and Thiamin diphosphate + [Dihydrolipoyllysine-residue (2-methylpropanoyl)transferase] S-(2-methylpropanoyl)dihydrolipoyllysine. 2-Methyl-1-hydroxypropyl-ThPP + Enzyme N6-(lipoyl)lysine <=> [Dihydrolipoyllysine-residue (2-methylpropanoyl)transferase] S-(2-methylpropanoyl)dihydrolipoyllysine + Thiamin diphosphate (R07600, EC 1.2.4.4). Catalysed by 2-oxoisovalerate dehydrogenase E1 component subunit alpha: 116012752, 116028332; 2-oxoisovalerate dehydrogenase E1 component subunit beta: 116024021.
- Links Thiamin diphosphate + 4-Methyl-2-oxopentanoate and 3-Methyl-1-hydroxybutyl-ThPP. 4-Methyl-2-oxopentanoate + Thiamin diphosphate <=> 3-Methyl-1-hydroxybutyl-ThPP + CO2 (R07601, EC 1.2.4.4). Catalysed by 2-oxoisovalerate dehydrogenase E1 component subunit alpha: 116012752, 116028332; 2-oxoisovalerate dehydrogenase E1 component subunit beta: 116024021.
- Links 3-Methyl-1-hydroxybutyl-ThPP + Enzyme N6-(lipoyl)lysine and Thiamin diphosphate + [Dihydrolipoyllysine-residue (2-methylpropanoyl)transferase] S-(3-methylbutanoyl)dihydrolipoyllysine. 3-Methyl-1-hydroxybutyl-ThPP + Enzyme N6-(lipoyl)lysine <=> [Dihydrolipoyllysine-residue (2-methylpropanoyl)transferase] S-(3-methylbutanoyl)dihydrolipoyllysine + Thiamin diphosphate (R07602, EC 1.2.4.4). Catalysed by 2-oxoisovalerate dehydrogenase E1 component subunit alpha: 116012752, 116028332; 2-oxoisovalerate dehydrogenase E1 component subunit beta: 116024021.
- Links Thiamin diphosphate + (S)-3-Methyl-2-oxopentanoic acid and 2-Methyl-1-hydroxybutyl-ThPP. (S)-3-Methyl-2-oxopentanoic acid + Thiamin diphosphate <=> 2-Methyl-1-hydroxybutyl-ThPP + CO2 (R07603, EC 1.2.4.4). Catalysed by 2-oxoisovalerate dehydrogenase E1 component subunit alpha: 116012752, 116028332; 2-oxoisovalerate dehydrogenase E1 component subunit beta: 116024021.
- Links 2-Methyl-1-hydroxybutyl-ThPP + Enzyme N6-(lipoyl)lysine and Thiamin diphosphate + [Dihydrolipoyllysine-residue (2-methylpropanoyl)transferase] S-(2-methylbutanoyl)dihydrolipoyllysine. 2-Methyl-1-hydroxybutyl-ThPP + Enzyme N6-(lipoyl)lysine <=> [Dihydrolipoyllysine-residue (2-methylpropanoyl)transferase] S-(2-methylbutanoyl)dihydrolipoyllysine + Thiamin diphosphate (R07604, EC 1.2.4.4). Catalysed by 2-oxoisovalerate dehydrogenase E1 component subunit alpha: 116012752, 116028332; 2-oxoisovalerate dehydrogenase E1 component subunit beta: 116024021.
- [Dihydrolipoyllysine-residue succinyltransferase] S-glutaryldihydrolipoyllysine => Enzyme N6-(dihydrolipoyl)lysine + Glutaryl-CoA. Glutaryl-CoA + Enzyme N6-(dihydrolipoyl)lysine <=> CoA + [Dihydrolipoyllysine-residue succinyltransferase] S-glutaryldihydrolipoyllysine (R02571, EC 2.3.1.61). Catalysed by 2-oxoglutarate dehydrogenase E2 component (dihydrolipoamide succinyltransferase): 116004842, 116022967.
- [Dihydrolipoyllysine-residue succinyltransferase] S-succinyldihydrolipoyllysine => Succinyl-CoA + Enzyme N6-(dihydrolipoyl)lysine. Succinyl-CoA + Enzyme N6-(dihydrolipoyl)lysine <=> CoA + [Dihydrolipoyllysine-residue succinyltransferase] S-succinyldihydrolipoyllysine (R02570, EC 2.3.1.61). Catalysed by 2-oxoglutarate dehydrogenase E2 component (dihydrolipoamide succinyltransferase): 116004842, 116022967.

Compounds on the reference map, across all species:
CO2; Ammonia; Pyruvate; Acetyl-CoA; 2-Oxoglutarate; Glycine; Thiamin diphosphate; Succinyl-CoA; Tetrahydrofolate; 3-Methyl-2-oxobutanoic acid; 5,10-Methylenetetrahydrofolate; 4-Methyl-2-oxopentanoate; 2-Oxoadipate; Glutaryl-CoA; 2-Methylpropanoyl-CoA; (S)-3-Methyl-2-oxopentanoic acid; [Protein]-S8-aminomethyldihydrolipoyllysine; Octanoyl-CoA; Lipoylprotein; Dihydrolipoate; 3-Methylbutanoyl-CoA; Dihydrolipoylprotein; 2-(alpha-Hydroxyethyl)thiamine diphosphate; 3-Carboxy-1-hydroxypropyl-ThPP; Octanoyl-[acp]; [Dihydrolipoyllysine-residue succinyltransferase] S-glutaryldihydrolipoyllysine; Octanoic acid; Enzyme N6-(lipoyl)lysine; Enzyme N6-(dihydrolipoyl)lysine; 3-Methyl-1-hydroxybutyl-ThPP; [Dihydrolipoyllysine-residue (2-methylpropanoyl)transferase] S-(3-methylbutanoyl)dihydrolipoyllysine; 2-Methyl-1-hydroxypropyl-ThPP; [Dihydrolipoyllysine-residue (2-methylpropanoyl)transferase] S-(2-methylpropanoyl)dihydrolipoyllysine; 2-Methyl-1-hydroxybutyl-ThPP; [Dihydrolipoyllysine-residue (2-methylpropanoyl)transferase] S-(2-methylbutanoyl)dihydrolipoyllysine; (S)-2-Methylbutanoyl-CoA; Lipoyl-AMP; (R)-Lipoate; [Dihydrolipoyllysine-residue succinyltransferase] S-succinyldihydrolipoyllysine; [Dihydrolipoyllysine-residue acetyltransferase] S-acetyldihydrolipoyllysine; [Glycine cleavage system H]-N6-octanoyl-L-lysine; [Lipoyl-carrier protein E2]-N6-octanoyl-L-lysine; Dihydrolipoyl-AMP; 4-Carboxy-1-hydroxybutyryl-ThPP

Modules complete in this genome:
- Glycine cleavage system (M00621)
- Pyruvate oxidation, pyruvate => acetyl-CoA (M00307)
- Lipoic acid biosynthesis, plants and bacteria, octanoyl-ACP => dihydrolipoyl-E2/H (M00881)
- Lipoic acid biosynthesis, eukaryotes, octanoyl-ACP => dihydrolipoyl-H (M00882)

Related pathways:
- Citrate cycle (TCA cycle); Fatty acid biosynthesis; Glycine, serine and threonine metabolism; Valine, leucine and isoleucine degradation; Lysine degradation; Pyruvate metabolism
